# Cell cycle organisation

Organism: Setaria italica
Source: MapMan bin assignment (PLAZA 5.0)

Cell cycle organisation > cell cycle control (101):
- Seita.1G067100
- Seita.1G095100
- Seita.1G097600
- Seita.1G103800
- Seita.1G106800
- Seita.1G122800
- Seita.1G156800
- Seita.1G183900
- Seita.1G222400
- Seita.1G255400
- Seita.1G314900
- Seita.1G327700
- Seita.1G329500
- Seita.2G142900
- Seita.2G158200
- Seita.2G194200
- Seita.2G231900
- Seita.2G236100
- Seita.2G261600
- Seita.2G263900
- Seita.2G298500
- Seita.2G349600
- Seita.2G393400
- Seita.2G404200
- Seita.3G081200
- Seita.3G082900
- Seita.3G194700
- Seita.3G251400
- Seita.3G254400
- Seita.3G254700
- Seita.3G256400
- Seita.3G318600
- Seita.3G323100
- Seita.3G357600
- Seita.3G368100
- Seita.3G370300
- Seita.3G379200
- Seita.4G049800
- Seita.4G080300
- Seita.4G087700
- Seita.4G088400
- Seita.4G104200
- Seita.4G108100
- Seita.4G161200
- Seita.4G161800
- Seita.4G189900
- Seita.4G276600
- Seita.4G286400
- Seita.5G005800
- Seita.5G038200
- Seita.5G136900
- Seita.5G174400
- Seita.5G179200
- Seita.5G211100
- Seita.5G270300
- Seita.5G326500
- Seita.5G352700
- Seita.5G378100
- Seita.5G459300
- Seita.6G085900
- Seita.6G170600
- Seita.6G185800
- Seita.6G201600
- Seita.6G215100
- Seita.6G228300
- Seita.7G011900
- Seita.7G093800
- Seita.7G146600
- Seita.7G191000
- Seita.7G199300
- Seita.7G215400
- Seita.7G243800
- Seita.7G247700
- Seita.7G296800
- Seita.7G304300
- Seita.8G011000
- Seita.8G140600
- Seita.8G160000
- Seita.8G192900
- Seita.8G251100
- Seita.9G031500
- Seita.9G064100
- Seita.9G100500
- Seita.9G163200
- Seita.9G168100
- Seita.9G171000
- Seita.9G225600
- Seita.9G240800
- Seita.9G305100
- Seita.9G308900
- Seita.9G318800
- Seita.9G336300
- Seita.9G390900
- Seita.9G475600
- Seita.9G484600
- Seita.9G499800
- Seita.9G537400
- Seita.9G541200
- Seita.9G547000
- Seita.9G565400
- Seita.9G572400

Cell cycle organisation > DNA replication (96):
Seita.1G352100, Seita.2G277800, Seita.9G515000, Seita.9G212100, Seita.6G102200, Seita.2G290600, Seita.7G216400, Seita.5G273300, Seita.9G166300, Seita.9G566300, Seita.3G082800, Seita.9G432000, Seita.5G394500, Seita.5G117500, Seita.1G338400, Seita.9G022200, Seita.6G059100, Seita.1G338500, Seita.2G133600, Seita.3G367900, Seita.9G210300, Seita.3G065500, Seita.4G045900, Seita.2G061600, Seita.7G307400,
Seita.7G135900, Seita.9G393600, Seita.7G299900, Seita.3G213500, Seita.7G073600, Seita.7G203200, Seita.5G192100, Seita.9G238700, Seita.7G327000, Seita.1G040800, Seita.6G177100, Seita.2G163500, Seita.1G337200, Seita.1G342800, Seita.3G221200, Seita.3G163900, Seita.5G140000, Seita.5G075200, Seita.7G130000, Seita.4G088700, Seita.3G205800, Seita.1G073700, Seita.9G444800, Seita.6G059000, Seita.9G060700,
Seita.2G038000, Seita.3G392300, Seita.7G032700, Seita.1G170900, Seita.3G086800, Seita.9G256600, Seita.9G556100, Seita.5G059000, Seita.8G062200, Seita.9G453400, Seita.1G328700, Seita.9G104200, Seita.2G192000, Seita.2G400500, Seita.2G440900, Seita.2G444900, Seita.7G136600, Seita.3G065300, Seita.8G157900, Seita.4G249900, Seita.4G151700, Seita.7G284400, Seita.1G170500, Seita.3G335500, Seita.6G234400,
Seita.1G197200, Seita.7G299700, Seita.1G244500, Seita.5G468700, Seita.5G387100, Seita.1G171400, Seita.3G273400, Seita.2G443300, Seita.3G057800, Seita.4G151600, Seita.6G050100, Seita.5G144300, Seita.1G376600, Seita.5G121300, Seita.9G491000, Seita.7G035100, Seita.8G121500, Seita.1G356900, Seita.9G084200, Seita.1G284800, Seita.8G007000

Cell cycle organisation > mitosis and meiosis (159):
Seita.4G057700, Seita.2G080300, Seita.1G074700, Seita.2G266300, Seita.3G065300, Seita.6G255600, Seita.9G089500, Seita.5G060500, Seita.5G228000, Seita.7G119700, Seita.6G101100, Seita.2G300700, Seita.4G249900, Seita.1G093000, Seita.6G001900, Seita.9G206200, Seita.2G290000, Seita.9G258800, Seita.7G143300, Seita.9G491000, Seita.3G133800, Seita.5G233200, Seita.6G099600, Seita.7G055700, Seita.4G289900,
Seita.1G334600, Seita.7G267000, Seita.3G133200, Seita.5G409300, Seita.5G414800, Seita.3G198100, Seita.9G120500, Seita.2G332900, Seita.7G156600, Seita.5G025500, Seita.1G166000, Seita.5G468500, Seita.1G351700, Seita.7G299900, Seita.5G450200, Seita.1G137200, Seita.7G223300, Seita.9G012300, Seita.9G542800, Seita.4G280700, Seita.5G174600, Seita.1G376600, Seita.3G066000, Seita.8G215300, Seita.1G338500,
Seita.2G385100, Seita.5G468900, Seita.2G035600, Seita.3G342200, Seita.9G233200, Seita.3G192100, Seita.4G020900, Seita.3G065500, Seita.9G476300, Seita.3G065400, Seita.9G123800, Seita.5G046000, Seita.1G230900, Seita.7G262600, Seita.4G213000, Seita.9G153900, Seita.9G355900, Seita.8G006300, Seita.1G197900, Seita.1G258700, Seita.2G002900, Seita.4G180400, Seita.2G391700, Seita.7G322200, Seita.4G113500,
Seita.2G325800, Seita.7G138000, Seita.5G435700, Seita.9G575900, Seita.9G115900, Seita.5G400400, Seita.2G326500, Seita.9G432900, Seita.7G154600, Seita.3G198000, Seita.4G279700, Seita.3G277000, Seita.9G020200, Seita.7G134400, Seita.1G285900, Seita.3G340500, Seita.7G056600, Seita.6G056800, Seita.9G138200, Seita.7G307800, Seita.4G163700, Seita.4G048700, Seita.7G144300, Seita.2G279700, Seita.8G019300,
Seita.2G243000, Seita.3G037500, Seita.6G043700, Seita.1G165000, Seita.5G059000, Seita.5G173800, Seita.1G114800, Seita.5G189000, Seita.9G213700, Seita.9G166300, Seita.6G193000, Seita.5G114900, Seita.5G395000, Seita.3G125400, Seita.5G419000, Seita.7G085800, Seita.7G080000, Seita.3G191000, Seita.3G300300, Seita.5G450100, Seita.6G075500, Seita.1G244500, Seita.7G076200, Seita.9G168200, Seita.1G214400,
Seita.5G204100, Seita.1G235400, Seita.9G455000, Seita.1G052600, Seita.4G149400, Seita.7G146400, Seita.5G028100, Seita.4G126200, Seita.7G112400, Seita.9G529300, Seita.1G344400, Seita.2G419100, Seita.4G216500, Seita.2G316600, Seita.4G274100, Seita.4G266500, Seita.7G056500, Seita.7G056400, Seita.1G214700, Seita.2G163100, Seita.2G099800, Seita.9G560600, Seita.5G259300, Seita.8G057700, Seita.9G030100,
Seita.5G162900, Seita.3G397900, Seita.3G387800, Seita.1G089600, Seita.1G251300, Seita.9G319400, Seita.7G254600, Seita.2G400100, Seita.1G008400

Cell cycle organisation > cytokinesis (101):
- Seita.1G006000
- Seita.1G009200
- Seita.1G032500
- Seita.1G038200
- Seita.1G052200
- Seita.1G150200
- Seita.1G164100
- Seita.1G235000
- Seita.1G242500
- Seita.1G360100
- Seita.1G364800
- Seita.1G377700
- Seita.1G377800
- Seita.2G029000
- Seita.2G031200
- Seita.2G071400
- Seita.2G097000
- Seita.2G139700
- Seita.2G142200
- Seita.2G153400
- Seita.2G183900
- Seita.2G194500
- Seita.2G381800
- Seita.2G406300
- Seita.2G440500
- Seita.3G015300
- Seita.3G019200
- Seita.3G032500
- Seita.3G037600
- Seita.3G062300
- Seita.3G062600
- Seita.3G117700
- Seita.3G152400
- Seita.3G154600
- Seita.3G157600
- Seita.3G171600
- Seita.3G247100
- Seita.3G290600
- Seita.3G370700
- Seita.3G381700
- Seita.3G407800
- Seita.4G020000
- Seita.4G024300
- Seita.4G036300
- Seita.4G085900
- Seita.4G136600
- Seita.4G162900
- Seita.4G218700
- Seita.4G233200
- Seita.4G280200
- Seita.5G013200
- Seita.5G056000
- Seita.5G095900
- Seita.5G135600
- Seita.5G179700
- Seita.5G271900
- Seita.5G273100
- Seita.5G274500
- Seita.5G279000
- Seita.5G301500
- Seita.5G309800
- Seita.5G331900
- Seita.5G340100
- Seita.5G359000
- Seita.5G383400
- Seita.6G000100
- Seita.6G056700
- Seita.6G150200
- Seita.7G028800
- Seita.7G086000
- Seita.7G160500
- Seita.7G171200
- Seita.7G214300
- Seita.7G237100
- Seita.7G248700
- Seita.7G258800
- Seita.7G334100
- Seita.8G001600
- Seita.8G163600
- Seita.9G047400
- Seita.9G049300
- Seita.9G067600
- Seita.9G090900
- Seita.9G101200
- Seita.9G118000
- Seita.9G139500
- Seita.9G149200
- Seita.9G205000
- Seita.9G207300
- Seita.9G257200
- Seita.9G260100
- Seita.9G315700
- Seita.9G344000
- Seita.9G362500
- Seita.9G401900
- Seita.9G412400
- Seita.9G444100
- Seita.9G527100
- Seita.9G528300
- Seita.9G560700
- Seita.J002300

Cell cycle organisation > organellar DNA replication (34):
- Seita.1G081000
- Seita.1G241000
- Seita.1G293300
- Seita.2G270700
- Seita.3G030700
- Seita.3G153300
- Seita.3G184300
- Seita.4G033800
- Seita.4G072400
- Seita.4G124200
- Seita.4G265700
- Seita.5G047100
- Seita.5G048400
- Seita.5G241400
- Seita.5G335900
- Seita.5G398500
- Seita.5G400300
- Seita.5G416700
- Seita.5G449000
- Seita.5G451200
- Seita.6G045100
- Seita.6G111500
- Seita.6G128500
- Seita.7G160000
- Seita.7G256000
- Seita.7G256300
- Seita.8G079400
- Seita.8G108200
- Seita.9G008700
- Seita.9G040400
- Seita.9G159800
- Seita.9G162700
- Seita.9G169000
- Seita.9G479700

Cell cycle organisation > organelle division (32):
Seita.7G181000, Seita.3G028800, Seita.9G433200, Seita.4G004700, Seita.2G303200, Seita.1G011000, Seita.2G441600, Seita.4G182300, Seita.2G060700, Seita.2G021600, Seita.1G107500, Seita.3G359600, Seita.3G256000, Seita.7G092300, Seita.1G380300, Seita.7G068900, Seita.9G333200, Seita.9G233600, Seita.5G015600, Seita.4G016000, Seita.5G430200, Seita.7G213500, Seita.9G108500, Seita.9G566700, Seita.3G224900,
Seita.3G016800, Seita.5G148100, Seita.3G260400, Seita.7G283500, Seita.1G182200, Seita.9G400000, Seita.5G181500

Cell cycle organisation > germline development (20):
Seita.2G038900 Seita.2G049400 Seita.2G210700 Seita.2G220700 Seita.2G434700 Seita.3G174800 Seita.4G042900 Seita.4G099400 Seita.5G084500 Seita.5G218300 Seita.5G350700 Seita.6G022400 Seita.6G191900 Seita.6G211500 Seita.7G188300 Seita.7G291400 Seita.8G045800 Seita.8G158300 Seita.9G062500 Seita.9G437900

Identifier: 13
Child terms with annotated genes: Cell cycle organisation > cell cycle control (101); Cell cycle organisation > DNA replication (96); Cell cycle organisation > mitosis and meiosis (159); Cell cycle organisation > cytokinesis (101); Cell cycle organisation > organellar DNA replication (34); Cell cycle organisation > organelle division (32); Cell cycle organisation > germline development (20)
